MapMan bin: Coenzyme metabolism > chlorophyll metabolism > chlorophyll biosynthesis > divinyl chlorophyllide-a 8-vinyl-reductase (DVR)
Species: Chenopodium quinoa
Database: MapMan bin assignment (MapMan store resource 546)
Identifier: 7.13.1.7
Parent bin: Coenzyme metabolism > chlorophyll metabolism > chlorophyll biosynthesis

Genes assigned to this bin (2):
- aur62041032-ra
- aur62041764-ra
